A KEGG organism pathway
Organism: Dickeya dianthicola (Prokaryotes > Bacteria > Enterobacteria > Dickeya)
Derived from the reference map by orthology, which does not show that the pathway is active here.

## Reaction sequence 1
1) Pyruvate => (S)-2-Acetolactate. (S)-2-Acetolactate + CO2 <=> 2 Pyruvate (R00226, EC 2.2.1.6). Catalysed by acetolactate synthase I/II/III large subunit: DDI_3582; acetolactate synthase I/III small subunit: DDI_3566; acetolactate synthase II small subunit: DDI_4026.
2) (S)-2-Acetolactate <=> 3-Hydroxy-3-methyl-2-oxobutanoic acid (R05071, EC 1.1.1.86). Catalysed by ketol-acid reductoisomerase: DDI_4018.
3) 3-Hydroxy-3-methyl-2-oxobutanoic acid <=> (R)-2,3-Dihydroxy-3-methylbutanoate. (R)-2,3-Dihydroxy-3-methylbutanoate + NADP+ <=> 3-Hydroxy-3-methyl-2-oxobutanoic acid + NADPH + H+ (R04440, EC 1.1.1.86). Catalysed by ketol-acid reductoisomerase: DDI_4018.
* Alternative to steps 2-3: (S)-2-Acetolactate => (R)-2,3-Dihydroxy-3-methylbutanoate. (R)-2,3-Dihydroxy-3-methylbutanoate + NADP+ <=> (S)-2-Acetolactate + NADPH + H+ (R04439, EC 1.1.1.86). Catalysed by ketol-acid reductoisomerase: DDI_4018.
4) (R)-2,3-Dihydroxy-3-methylbutanoate => 3-Methyl-2-oxobutanoic acid. (R)-2,3-Dihydroxy-3-methylbutanoate <=> 3-Methyl-2-oxobutanoic acid + H2O (R04441, EC 4.2.1.9). Catalysed by dihydroxy-acid dehydratase: DDI_4024.
5) 3-Methyl-2-oxobutanoic acid => L-Valine. L-Valine + 2-Oxoglutarate <=> 3-Methyl-2-oxobutanoic acid + L-Glutamate (R01214, EC 2.6.1.42). Catalysed by branched-chain amino acid aminotransferase: DDI_4025.
6) New starting compound: 2-Oxobutanoate => (S)-2-Aceto-2-hydroxybutanoate. Pyruvate + 2-Oxobutanoate <=> (S)-2-Aceto-2-hydroxybutanoate + CO2 (R08648, EC 2.2.1.6). Catalysed by acetolactate synthase I/II/III large subunit: DDI_3582; acetolactate synthase I/III small subunit: DDI_3566; acetolactate synthase II small subunit: DDI_4026.
7) (S)-2-Aceto-2-hydroxybutanoate <=> (R)-3-Hydroxy-3-methyl-2-oxopentanoate (R05069, EC 1.1.1.86). Catalysed by ketol-acid reductoisomerase: DDI_4018.
8) (R)-3-Hydroxy-3-methyl-2-oxopentanoate <=> (R)-2,3-Dihydroxy-3-methylpentanoate. (R)-2,3-Dihydroxy-3-methylpentanoate + NADP+ <=> (R)-3-Hydroxy-3-methyl-2-oxopentanoate + NADPH + H+ (R05068, EC 1.1.1.86). Catalysed by ketol-acid reductoisomerase: DDI_4018.
9) (R)-2,3-Dihydroxy-3-methylpentanoate => (S)-3-Methyl-2-oxopentanoic acid. (R)-2,3-Dihydroxy-3-methylpentanoate <=> (S)-3-Methyl-2-oxopentanoic acid + H2O (R05070, EC 4.2.1.9). Catalysed by dihydroxy-acid dehydratase: DDI_4024.
10) (S)-3-Methyl-2-oxopentanoic acid => L-Isoleucine. L-Isoleucine + 2-Oxoglutarate <=> (S)-3-Methyl-2-oxopentanoic acid + L-Glutamate (R02199, EC 2.6.1.42). Catalysed by branched-chain amino acid aminotransferase: DDI_4025.

## Reaction sequence 2
1) 3-Methyl-2-oxobutanoic acid + Acetyl-CoA => alpha-Isopropylmalate. alpha-Isopropylmalate + CoA <=> Acetyl-CoA + 3-Methyl-2-oxobutanoic acid + H2O (R01213, EC 2.3.3.13). Catalysed by 2-isopropylmalate synthase: DDI_3571.
2) alpha-Isopropylmalate <=> (2R,3S)-3-Isopropylmalate. alpha-Isopropylmalate <=> 2-Isopropylmaleate + H2O (R03968, EC 4.2.1.33). Catalysed by 3-isopropylmalate/(R)-2-methylmalate dehydratase large subunit: DDI_3573; 3-isopropylmalate/(R)-2-methylmalate dehydratase small subunit: DDI_3574. Then: (2R,3S)-3-Isopropylmalate <=> 2-Isopropylmaleate + H2O (R04001, EC 4.2.1.33). Catalysed by 3-isopropylmalate/(R)-2-methylmalate dehydratase large subunit: DDI_3573; 3-isopropylmalate/(R)-2-methylmalate dehydratase small subunit: DDI_3574.
3) (2R,3S)-3-Isopropylmalate => 4-Methyl-2-oxopentanoate. (2R,3S)-3-Isopropylmalate + NAD+ <=> (2S)-2-Isopropyl-3-oxosuccinate + NADH + H+ (R04426, EC 1.1.1.85). Catalysed by 3-isopropylmalate dehydrogenase: DDI_3572. Then: 4-Methyl-2-oxopentanoate + CO2 <=> (2S)-2-Isopropyl-3-oxosuccinate (R01652). Non-enzymatic.

## Reaction sequence 3 (genes listed for only part of it)
1) Pyruvate => (R)-2-Methylmalate. Reaction R07399. No gene is listed for this step.
2) (R)-2-Methylmalate => 2-Methylmaleate. (R)-2-Methylmalate <=> 2-Methylmaleate + H2O (R03896, EC 4.2.1.35). Catalysed by 3-isopropylmalate/(R)-2-methylmalate dehydratase large subunit: DDI_3573; 3-isopropylmalate/(R)-2-methylmalate dehydratase small subunit: DDI_3574.
3) 2-Methylmaleate => D-erythro-3-Methylmalate. 2-Methylmaleate + H2O <=> D-erythro-3-Methylmalate (R03898, EC 4.2.1.35). Catalysed by 3-isopropylmalate/(R)-2-methylmalate dehydratase large subunit: DDI_3573; 3-isopropylmalate/(R)-2-methylmalate dehydratase small subunit: DDI_3574.
4) D-erythro-3-Methylmalate => 2-Oxobutanoate. 2-Oxobutanoate + CO2 + NADH + H+ <=> D-erythro-3-Methylmalate + NAD+ (R00994, EC 1.1.1.85). Catalysed by 3-isopropylmalate dehydrogenase: DDI_3572.

## Further reactions
* L-Threonine => 2-Oxobutanoate. L-Threonine <=> 2-Oxobutanoate + Ammonia (R00996, EC 4.3.1.19). Catalysed by threonine dehydratase: DDI_4023.
* 3-Methyl-2-oxobutanoic acid <=> L-Valine. L-Valine + Pyruvate <=> 3-Methyl-2-oxobutanoic acid + L-Alanine (R01215, EC 2.6.1.66). Catalysed by valine--pyruvate aminotransferase: DDI_4349; alanine-synthesizing transaminase: DDI_2713.
* L-Leucine <=> 4-Methyl-2-oxopentanoate. L-Leucine + 2-Oxoglutarate <=> 4-Methyl-2-oxopentanoate + L-Glutamate (R01090, EC 2.6.1.42). Catalysed by branched-chain amino acid aminotransferase: DDI_4025.

Name of this pathway: Valine, leucine and isoleucine biosynthesis - Dickeya dianthicola
KEGG pathway ddq00290
Class: Metabolism > Amino acid metabolism

## Modules complete in this genome
* Valine/isoleucine biosynthesis, pyruvate => valine / 2-oxobutanoate => isoleucine (M00019)
* Isoleucine biosynthesis, threonine => 2-oxobutanoate => isoleucine (M00570)
* Leucine biosynthesis, 2-oxoisovalerate => 2-oxoisocaproate (M00432)
